L-lysine degradation via saccharopine pathway in Colletotrichum asianum

Class: Amino-acid degradation. Proteins placed by automatic annotation (unreviewed entries).

Other members. Genes: GQ607_015121 (A0A8H3ZJ04), GQ607_008410 (A0A8H3ZS52)
